Alanine, aspartate and glutamate metabolism - Cupriavidus basilensis
KEGG pathway cbw00250
Organism: Cupriavidus basilensis (Prokaryotes > Bacteria > Betaproteobacteria > Cupriavidus)
Projected from a reference pathway through KEGG orthologs, so not all of it need apply to this organism.
Class: Metabolism > Amino acid metabolism

GABA (gamma-Aminobutyrate) shunt (module M00027, complete in this genome):
1. L-Glutamate => 4-Aminobutanoate. L-Glutamate <=> 4-Aminobutanoate + CO2 (R00261, EC 4.1.1.15). Catalysed by glutamate decarboxylase: RR42_m2166.
2. 4-Aminobutanoate <=> Succinate semialdehyde. 4-Aminobutanoate + 2-Oxoglutarate <=> Succinate semialdehyde + L-Glutamate (R01648, EC 2.6.1.19). Catalysed by 4-aminobutyrate aminotransferase: RR42_s0112, RR42_s1102, RR42_s1120. Alternatively: 4-Aminobutanoate + Pyruvate <=> Succinate semialdehyde + L-Alanine (R10178, EC 2.6.1.96). Catalysed by 4-aminobutyrate---pyruvate transaminase: RR42_s1372.
3. Succinate semialdehyde => Succinate. Succinate semialdehyde + NAD+ + H2O <=> Succinate + NADH + H+ (R00713, EC 1.2.1.16). Catalysed by succinate-semialdehyde dehydrogenase / glutarate-semialdehyde dehydrogenase: RR42_s0113, RR42_s0195, RR42_s0671, RR42_s0769, RR42_s1101, RR42_s1208, RR42_s1864, RR42_s1889, RR42_s2966. Alternatively: Succinate semialdehyde + NADP+ + H2O <=> Succinate + NADPH + H+ (R00714, EC 1.2.1.16, 1.2.1.79). Catalysed by succinate-semialdehyde dehydrogenase / glutarate-semialdehyde dehydrogenase: RR42_s0113, RR42_s0195, RR42_s0671, RR42_s0769, RR42_s1101, RR42_s1208, RR42_s1864, RR42_s1889, RR42_s2966.

Further reactions:
L-Glutamate <=> Ammonia + 2-Oxoglutarate. L-Glutamate + NAD+ + H2O <=> 2-Oxoglutarate + Ammonia + NADH + H+ (R00243, EC 1.4.1.2, 1.4.1.3). Catalysed by glutamate dehydrogenase (NAD(P)+): RR42_m0529; glutamate dehydrogenase: RR42_m1469.
L-Glutamate <=> Ammonia + 2-Oxoglutarate. L-Glutamate + NADP+ + H2O <=> 2-Oxoglutarate + Ammonia + NADPH + H+ (R00248, EC 1.4.1.13, 1.4.1.3, 1.4.1.4). Catalysed by glutamate dehydrogenase (NAD(P)+): RR42_m0529; glutamate dehydrogenase (NADP+): RR42_s2690; glutamate synthase (NADPH) large chain: RR42_m3856; glutamate synthase (NADPH) small chain: RR42_m3855.
L-Glutamine + 2-Oxoglutarate => L-Glutamate. 2 L-Glutamate + NADP+ <=> L-Glutamine + 2-Oxoglutarate + NADPH + H+ (R00114, EC 1.4.1.13). Catalysed by glutamate synthase (NADPH) large chain: RR42_m3856; glutamate synthase (NADPH) small chain: RR42_m3855.
L-Glutamine => Ammonia + L-Glutamate. L-Glutamine + H2O <=> L-Glutamate + Ammonia (R00256, EC 3.5.1.2, 3.5.1.38, 6.3.5.5). Catalysed by glutaminase: RR42_s1412; carbamoyl-phosphate synthase large subunit: RR42_m2742; carbamoyl-phosphate synthase small subunit: RR42_m2744; glutamin-(asparagin-)ase: RR42_s1098.
L-Glutamine => Carbamoyl phosphate. 2 ATP + L-Glutamine + HCO3- + H2O <=> 2 ADP + Orthophosphate + L-Glutamate + Carbamoyl phosphate (R00575, EC 6.3.5.5). Catalysed by carbamoyl-phosphate synthase large subunit: RR42_m2742; carbamoyl-phosphate synthase small subunit: RR42_m2744.
L-Glutamine => D-Glucosamine 6-phosphate. L-Glutamine + D-Fructose 6-phosphate <=> L-Glutamate + D-Glucosamine 6-phosphate (R00768, EC 2.6.1.16). Catalysed by glutamine---fructose-6-phosphate transaminase (isomerizing): RR42_m0295, RR42_m1992.
L-Glutamine => 5-Phosphoribosylamine. 5-Phosphoribosylamine + Diphosphate + L-Glutamate <=> L-Glutamine + 5-Phospho-alpha-D-ribose 1-diphosphate + H2O (R01072, EC 2.4.2.14). Catalysed by amidophosphoribosyltransferase: RR42_m2908.
(S)-1-Pyrroline-5-carboxylate <=> L-Glutamate. (S)-1-Pyrroline-5-carboxylate + NAD+ + 2 H2O <=> L-Glutamate + NADH + H+ (R00707, EC 1.2.1.88). Catalysed by RHH-type transcriptional regulator, proline utilization regulon repressor / proline dehydrogenase / delta 1-pyrroline-5-carboxylate dehydrogenase: RR42_m4098.
(S)-1-Pyrroline-5-carboxylate <=> L-Glutamate. (S)-1-Pyrroline-5-carboxylate + NADP+ + 2 H2O <=> L-Glutamate + NADPH + H+ (R00708, EC 1.2.1.88). Catalysed by RHH-type transcriptional regulator, proline utilization regulon repressor / proline dehydrogenase / delta 1-pyrroline-5-carboxylate dehydrogenase: RR42_m4098.
L-Alanine <=> Pyruvate. L-Alanine + 2-Oxoglutarate <=> Pyruvate + L-Glutamate (R00258, EC 2.6.1.2). Catalysed by alanine-synthesizing transaminase: RR42_m2539.
Pyruvate => L-Alanine. L-Alanine + NAD+ + H2O <=> Pyruvate + Ammonia + NADH + H+ (R00396, EC 1.4.1.1). Catalysed by alanine dehydrogenase: RR42_m2144.
L-Alanine => Pyruvate. L-Alanine + Glyoxylate <=> Pyruvate + Glycine (R00369, EC 2.6.1.44). Catalysed by alanine-glyoxylate transaminase / serine-glyoxylate transaminase / serine-pyruvate transaminase: RR42_s2004.
L-Aspartate <=> Oxaloacetate. L-Aspartate + 2-Oxoglutarate <=> Oxaloacetate + L-Glutamate (R00355, EC 2.6.1.1). Catalysed by aspartate aminotransferase: RR42_s3049.
L-Aspartate => Oxaloacetate. L-Aspartate + H2O + Oxygen <=> Oxaloacetate + Ammonia + Hydrogen peroxide (R00357, EC 1.4.3.16). Catalysed by L-aspartate oxidase: RR42_m3462, RR42_s0725.
L-Asparagine => L-Aspartate. L-Asparagine + H2O <=> L-Aspartate + Ammonia (R00485, EC 3.5.1.1, 3.5.1.38). Catalysed by L-asparaginase: RR42_m2552; glutamin-(asparagin-)ase: RR42_s1098; L-asparaginase / beta-aspartyl-peptidase: RR42_m2428.
L-Aspartate => Fumarate. L-Aspartate <=> Fumarate + Ammonia (R00490, EC 4.3.1.1). Catalysed by aspartate ammonia-lyase: RR42_s1096.
L-Aspartate <=> D-Aspartate (R00491, EC 5.1.1.13). Catalysed by aspartate racemase: RR42_s0403, RR42_s1838.
L-Aspartate => N6-(1,2-Dicarboxyethyl)-AMP. GTP + IMP + L-Aspartate <=> GDP + Orthophosphate + N6-(1,2-Dicarboxyethyl)-AMP (R01135, EC 6.3.4.4). Catalysed by adenylosuccinate synthase: RR42_m2652.
N6-(1,2-Dicarboxyethyl)-AMP => Fumarate. N6-(1,2-Dicarboxyethyl)-AMP <=> Fumarate + AMP (R01083, EC 4.3.2.2). Catalysed by adenylosuccinate lyase: RR42_m3553.
L-Aspartate => N-Carbamoyl-L-aspartate. Carbamoyl phosphate + L-Aspartate <=> Orthophosphate + N-Carbamoyl-L-aspartate (R01397, EC 2.1.3.2). Catalysed by aspartate carbamoyltransferase catalytic subunit: RR42_m3231.
L-Aspartate => N-(L-Arginino)succinate. ATP + L-Citrulline + L-Aspartate <=> AMP + Diphosphate + N-(L-Arginino)succinate (R01954, EC 6.3.4.5). Catalysed by argininosuccinate synthase: RR42_m3494.
N-(L-Arginino)succinate => Fumarate. N-(L-Arginino)succinate <=> Fumarate + L-Arginine (R01086, EC 4.3.2.1). Catalysed by argininosuccinate lyase: RR42_m3244.

Modules complete in this genome:
GABA (gamma-Aminobutyrate) shunt (M00027)
